L-valine degradation in Vineibacter terrae

Class: Amino-acid degradation. Proteins placed by automatic annotation (unreviewed entries).

Member: 3-hydroxyisobutyrate dehydrogenase (EC 1.1.1.31). Genes: mmsB (FHP25_29340, A0A5C8PE94)
  3-hydroxy-2-methylpropanoate + NAD(+) = 2-methyl-3-oxopropanoate + NADH + H(+) [RHEA:17681]
